Peptidoglycan recycling in Neoasaia chiangmaiensis

Class: Cell wall biogenesis. Proteins placed by automatic annotation (unreviewed entries).

Member: anhydro-N-acetylmuramic acid kinase (EC 2.7.1.170). Genes: anmK (A0U93_13045, A0A1U9KUQ3)
  1,6-anhydro-N-acetyl-beta-muramate + ATP + H2O = N-acetyl-D-muramate 6-phosphate + ADP + H(+) [RHEA:24952]
